Organism: Paracoccus solventivorans. Proteins placed by automatic annotation (unreviewed entries).

Member: lipid IVA 3-deoxy-D-manno-octulosonic acid transferase (EC 2.4.99.12). Genes: SAMN05444389_101506 (A0A1M7DQY9), SAMN05444389_10532 (A0A1M7GXD1)
  lipid IVA (E. coli) + CMP-3-deoxy-beta-D-manno-octulosonate = alpha-Kdo-(2->6)-lipid IVA (E. coli) + CMP + H(+) [RHEA:28066]

Pathway: LPS core biosynthesis (bacterial outer membrane biogenesis) in Paracoccus solventivorans.
